Virion - Hepatitis viruses - Cuculus canorus (common cuckoo)
KEGG pathway cuca03272
Organism: Cuculus canorus (common cuckoo) (Eukaryotes > Animals > Birds > other Neoaves)
The steps and any description are KEGG's general ones. This genome's genes are matched to them by orthology.
Only part of this genome's gene assignments is listed here.
Class: Genetic Information Processing > Information processing in viruses

## Genes
* 104054612: dipeptidyl peptidase 4 [K01278; EC 3.4.14.5]
* EGFR (104065959): epidermal growth factor receptor isoform X1 [K04361; EC 2.7.10.1]
* CLDN5 (104054689): claudin-5 [K06087]
* CLDN10 (104054873): claudin-10 isoform X1 [K06087]
* CLDN34 (104054903): claudin-34 [K06087]
* CLDN12 (104057682): claudin-12 [K06087]
* CLDN3 (104060323): claudin-3 [K06087]
* CLDN11 (104061471): claudin-11 [K06087]
* CLDN16 (104063440): claudin-16 [K06087]
* CLDN1 (104063442): claudin-1 [K06087]
* 104063507: claudin-22 [K06087]
* 104063508: LOW QUALITY PROTEIN: claudin-22-like [K06087]
* CLDN14 (104064737): claudin-14 [K06087]
* 104064770: claudin-8-like isoform X2 [K06087]
* 104064796: claudin-8-like [K06087]
* CLDN23 (104064925): claudin-23 [K06087]
* CLDN19 (104065418): claudin-19 [K06087]
* CLDN18 (104067424): claudin-18 [K06087]
* CLDN20 (104067588): claudin-20 [K06087]
* CLDN25 (104068693): putative claudin-25 [K06087]
* 104068767: LOW QUALITY PROTEIN: claudin-15 [K06087]
* 104068860: claudin-16 isoform X1 [K06087]
* CLDN2 (104069027): claudin-2 [K06087]
* OCLN (104065808): occludin [K06088]
* HSPG2 (104062264): basement membrane-specific heparan sulfate proteoglycan core protein [K06255]
* CD9 (104066614): CD9 antigen [K06460]
* CD63 (128849463): CD63 antigen [K06497]
* CD81 (104068901): CD81 antigen [K06508]
* LAMP1 (104056668): lysosome-associated membrane glycoprotein 1 [K06528]
* LAMP2 (104064035): lysosome-associated membrane glycoprotein 2 [K06528]
* EPCAM (104060758): epithelial cell adhesion molecule [K06737]
* TSG101 (104068892): ESCRT-I complex subunit TSG101 [K12183]
* CHMP4B (104063223): charged multivesicular body protein 4A/B [K12194]
* VPS4A (104054989): vacuolar protein-sorting-associated protein 4 [K12196]
* VPS4B (104066909): vacuolar protein-sorting-associated protein 4 [K12196]
* CHMP1B (104054320): charged multivesicular body protein 1 [K12197]
* CHMP1A (104061276): charged multivesicular body protein 1 [K12197]
* PDCD6IP (104055634): programmed cell death 6-interacting protein [K12200]
* SCARB1 (104054707): scavenger receptor class B member 1 [K13885]
* CHMP7 (104068598): charged multivesicular body protein 7 [K15053]
* IST1 (104061240): vacuolar protein sorting-associated protein IST1 [K19476]
* TGOLN2 (104066999): trans-Golgi network integral membrane protein [K27870]
